Aromatic Compound degradation in Domibacillus antri XD80
Subsystem of EMBL GEMs Domibacillus antri XD80, a genome-scale metabolic model of Domibacillus antri XD80. It holds 7 reactions and 3 genes.
The model file names no subsystems; reactions are grouped by the subsystem or pathway that their identifiers have in BiGG, VMH, KEGG or MetaCyc, so a group may be only a fragment of its pathway.

1. Benzoylsuccinyl-CoA thiolase (BSCT)
   CoA + 4 H+ + O-Succinylbenzoyl-CoA ⇌ Succinyl-CoA + Benzoyl-CoA  (cytosol)

2. Succinyl:benzoate CoA transferase (SUCBZT1)
   4 H+ + Succinyl-CoA + Benzoate ⇌ Succinate + Benzoyl-CoA  (cytosol)

3. Succinyl:4-hydroxybenzoate CoA transferase (SUCBZT2)
   4-Hydroxybenzoate + Succinyl-CoA ⇌ Succinate + 4 hydroxybenoyl CoA  (cytosol)

4. Benzaldehyde dehydrogenase (BZDH), EC 1.2.1.29
   H2O + NAD+ + Benzaldehyde → 2 H+ + NADH + Benzoate  (cytosol)
   Genes: WP_075397940.1 or WP_075398857.1

5. Benzoate CoA ligase (BCOALIG), EC 6.2.1.25
   ATP + CoA + 4 H+ + Benzoate → AMP + Diphosphate + Benzoyl-CoA  (cytosol)
   Genes: WP_075398802.1

6. VNDH 2 (VNDH_2), EC 1.2.1.64
   H2O + NAD+ + 4-Hydroxybenzaldehyde → 4-Hydroxybenzoate + 2 H+ + NADH  (cytosol)
   Genes: WP_075397940.1

7. 4-hydroxybenzoate--coenzyme A ligase (BCOALIG2), EC 6.2.1.27
   4-Hydroxybenzoate + ATP + CoA → AMP + Diphosphate + 4 hydroxybenoyl CoA  (cytosol)
   Genes: WP_075398802.1